L-isoleucine biosynthesis in Savagea serpentis

Class: Amino-acid biosynthesis. Proteins placed by automatic annotation (unreviewed entries).

Sub-pathway: 2-oxobutanoate from L-threonine
Step 1 of 1: threonine ammonia-lyase (EC 4.3.1.19). Genes: ilvA (IRY55_03075, A0A8J7G1B0)
  L-threonine = 2-oxobutanoate + NH4(+) [RHEA:22108]

Sub-pathway: L-isoleucine from 2-oxobutanoate
Step 1 of 4: acetolactate synthase (EC 2.2.1.6). Genes: ilvB (IRY55_08235, A0A8J7G4Q1), ilvN (IRY55_08230, A0A8J7G6S1)
  2 pyruvate + H(+) = (2S)-2-acetolactate + CO2 [RHEA:25249]
Step 2 of 4: ketol-acid reductoisomerase (NADP(+)) (EC 1.1.1.86); ketol-acid reductoisomerase [NAD(P)(+)] (EC 1.1.1.383). Genes: ilvC (IRY55_08225, A0A8J7GBX5)
  (2R)-2,3-dihydroxy-3-methylbutanoate + NADP(+) = (2S)-2-acetolactate + NADPH + H(+) [RHEA:22068]
  (2R,3R)-2,3-dihydroxy-3-methylpentanoate + NADP(+) = (S)-2-ethyl-2-hydroxy-3-oxobutanoate + NADPH + H(+) [RHEA:13493]
Step 3 of 4: dihydroxy-acid dehydratase (EC 4.2.1.9). Genes: ilvD (IRY55_08240, A0A8J7G8X5)
  (2R)-2,3-dihydroxy-3-methylbutanoate = 3-methyl-2-oxobutanoate + H2O [RHEA:24809]
  (2R,3R)-2,3-dihydroxy-3-methylpentanoate = (S)-3-methyl-2-oxopentanoate + H2O [RHEA:27694]
Step 4 of 4: branched-chain-amino-acid transaminase (EC 2.6.1.42). Genes: IRY55_05320 (A0A8J7GJ26)
  L-leucine + 2-oxoglutarate = 4-methyl-2-oxopentanoate + L-glutamate [RHEA:18321]
  L-isoleucine + 2-oxoglutarate = (S)-3-methyl-2-oxopentanoate + L-glutamate [RHEA:24801]
  L-valine + 2-oxoglutarate = 3-methyl-2-oxobutanoate + L-glutamate [RHEA:24813]
